A KEGG organism pathway
Organism: Chania multitudinisentens (Prokaryotes > Bacteria > Enterobacteria > Chania)
Genes are placed on KEGG's reference pathway by orthology. The organism may not use every step.

## Genes
* Z042_19070: heat shock protein 90 [K04079]
* Z042_06110: tRNA-Met [K14230]
* Z042_06115: tRNA-Met [K14230]
* Z042_06120: tRNA-Met [K14230]
* Z042_08730: tRNA-Met [K14230]
* Z042_15210: tRNA-Met [K14230]
* Z042_19680: tRNA-Met [K14230]
* Z042_19700: tRNA-Met [K14230]
* dnaK (Z042_17085): molecular chaperone DnaK [K04043]
* groEL (Z042_14430): molecular chaperone GroEL [K04077; EC 5.6.1.7]
* Z042_22555: transporter [K07232; EC 4.3.2.7]

Name of this pathway: Integrated stress response (ISR) signaling pathway - Chania multitudinisentens
KEGG pathway sfo04156
Class: Cellular Processes > Cell growth and death
